A KEGG organism pathway
Organism: Streptococcus rubneri (Prokaryotes > Bacteria > Bacilli > Streptococcus)
Projected from a reference pathway through KEGG orthologs, so not all of it need apply to this organism.
Only part of this genome's gene assignments is listed here.

## Reactions
- 1D-myo-Inositol 3-phosphate => myo-Inositol. 1D-myo-Inositol 3-phosphate + H2O <=> myo-Inositol + Orthophosphate (R01187, EC 3.1.3.25). Catalysed by myo-inositol-1(or 4)-monophosphatase: LPB404_04555.
- Inositol 1-phosphate => myo-Inositol. Inositol 1-phosphate + H2O <=> myo-Inositol + Orthophosphate (R01185, EC 3.1.3.25). Catalysed by myo-inositol-1(or 4)-monophosphatase: LPB404_04555.
- Glycerone phosphate => D-Glyceraldehyde 3-phosphate. D-Glyceraldehyde 3-phosphate <=> Glycerone phosphate (R01015, EC 5.3.1.1). Catalysed by triosephosphate isomerase (TIM): tpiA (LPB404_07205).
- myo-Inositol 4-phosphate => myo-Inositol. myo-Inositol 4-phosphate + H2O <=> myo-Inositol + Orthophosphate (R01186, EC 3.1.3.25). Catalysed by myo-inositol-1(or 4)-monophosphatase: LPB404_04555.

This pathway is Inositol phosphate metabolism - Streptococcus rubneri.
KEGG pathway srun00562
Class: Metabolism > Carbohydrate metabolism
